Organism: Chara braunii
Source: MapMan bin assignment (PLAZA 5.0)

Genes assigned to this bin (2):
- CBR_g30366
- CBR_g48433

MapMan bin: Solute transport > porins > outer membrane porin (OEP23)
Identifier: 24.4.3
Parent bin: Solute transport > porins
